Trehalose biosynthesis in Pseudooceanicola spongiae

Class: Glycan biosynthesis. Proteins placed by automatic annotation (unreviewed entries).

Other members. Genes: treZ (F3W81_14705, A0A7L9WS64)
